L-methionine biosynthesis via salvage pathway in Sphingomonas aerolata

Class: Amino-acid biosynthesis. Proteins placed by automatic annotation (unreviewed entries).

Sub-pathway: S-methyl-5-thio-alpha-D-ribose 1-phosphate from S-methyl-5'-thioadenosine (phosphorylase route)
Step 1 of 1: S-methyl-5'-thioadenosine phosphorylase (EC 2.4.2.28). Genes: mtnP (C8J24_1897, A0A2T4YQ82)
  S-methyl-5'-thioadenosine + phosphate = 5-(methylsulfanyl)-alpha-D-ribose 1-phosphate + adenine [RHEA:11852]
